A KEGG organism pathway
Organism: Pseudomonas allii To-1 (Prokaryotes > Bacteria > other Gammaproteobacteria > Pseudomonadales)
Derived from the reference map by orthology, which does not show that the pathway is active here.
Only part of this genome's gene assignments is listed here.

Reactions
* 2-Dehydro-3-deoxy-D-arabino-heptonate 7-phosphate => 3-Dehydroquinate. 2-Dehydro-3-deoxy-D-arabino-heptonate 7-phosphate <=> 3-Dehydroquinate + Orthophosphate (R03083, EC 4.2.3.4). Catalysed by 3-dehydroquinate synthase: aroB (PALTO1_03980).
* Phenylpyruvate <=> L-Phenylalanine. L-Phenylalanine + 2-Oxoglutarate <=> Phenylpyruvate + L-Glutamate (R00694, EC 2.6.1.9). Catalysed by histidinol-phosphate aminotransferase: hisC_1 (PALTO1_08800), hisC_2 (PALTO1_16130).
* 3-(4-Hydroxyphenyl)pyruvate <=> L-Tyrosine. L-Tyrosine + 2-Oxoglutarate <=> 3-(4-Hydroxyphenyl)pyruvate + L-Glutamate (R00734, EC 2.6.1.9). Catalysed by histidinol-phosphate aminotransferase: hisC_1, hisC_2.

The pathway described above: Phenylalanine, tyrosine and tryptophan biosynthesis - Pseudomonas allii To-1
KEGG pathway pdal00400
Class: Metabolism > Amino acid metabolism
